EMBL GEMs Pseudodesulfovibrio indicus J2, a genome-scale metabolic model of Pseudodesulfovibrio indicus J2: subsystems with one or two reactions
The model file names no subsystems; reactions are grouped by the subsystem or pathway that their identifiers have in BiGG, VMH, KEGG or MetaCyc, so a group may be only a fragment of its pathway.

- N-Acetyl-D-glucosamine 6-phosphate ⇌ N-Acetyl-D-glucosamine 1-phosphate in the cytosol. Phosphoacetylglucosamine mutase (EC 5.4.2.3), no gene assigned.
Subsystem: Aminosugars metabolism

- ATP + CoA + Propionate (n-C3:0) → AMP + Propanoyl-CoA + Diphosphate in the cytosol. Acetyl-CoA synthase (propionate) (EC 6.2.1.17), encoded by WP_066799093.1.
Subsystem: Propanoate metabolism

- CoA + NAD+ + R Acetoin → Acetaldehyde + Acetyl-CoA + H+ + NADH in the cytosol. Acetoin dehydrogenase, encoded by WP_066805319.1 and WP_066806183.1 and WP_066806189.1 and WP_066806194.1.
Subsystem: Alternate Carbon, Butanediol Metabolism

- Acetyl phosphate + H2O → Acetate + H+ + Phosphate in the cytosol. Acylphosphatase (2) (EC 3.6.1.7), encoded by WP_066801394.1.
Subsystem: Pyruvate Met

- Adenosine + GTP → AMP + GDP + H+ in the cytosol. Adenosine kinase, encoded by WP_066803784.1.
- Adenosine + DGTP → AMP + DGDP + H+ in the cytosol. Adenosine kinase, encoded by WP_066803784.1.
Subsystem: Purine synthesis

- 5-amino-1-(5-phospho-D-ribosyl)imidazole + 2 H+ → 4-Amino-5-hydroxymethyl-2-methylpyrimidine + Glycolaldehyde + Phosphate in the cytosol. 4 amino 5 hydroxymethyl 2 methylpyrimidine synthetase, no gene assigned.
Subsystem: Thiamine metabolism

- 5-amino-1-(5-phospho-D-ribosyl)imidazole + CO2 ⇌ 5-amino-1-(5-phospho-D-ribosyl)imidazole-4-carboxylate + H+ in the cytosol. Phosphoribosylaminoimidazole carboxylase (EC 4.1.1.21), encoded by WP_066799758.1.
Subsystem: IMP Biosynthesis

- Formaldehyde + H2O + NAD+ → Formate + 2 H+ + NADH in the cytosol. Aldehyde dehydrogenase  formaldehyde  NAD (EC 1.2.1.46), no gene assigned.
Subsystem: Redox Metabolism

- H2O + NAD+ + Indole 3 acetaldehyde → 2 H+ + NADH + Indole 3 acetate in the cytosol. Aldehyde dehydrogenase (indole-3-acetaldehyde, NAD) (EC 1.2.1.3), no gene assigned.
- 2-Oxoglutarate + L-Tryptophan ⇌ L-Glutamate + Indolepyruvate in the cytosol. Tryptophan transaminase (EC 2.6.1.27), encoded by WP_066800260.1 or WP_066801301.1 or WP_066802550.1 or WP_066803410.1.
Subsystem: Tryptophan metabolism

- 2-Demethylmenaquinone 8 + S-Adenosyl-L-methionine + H+ → S-Adenosyl-L-homocysteine + Menaquinol 8 in the cytosol. S-adenosylmethione:2-demthylmenaquinone methyltransferase (menaquinone 8), encoded by WP_066801207.1.
Subsystem: Ubiquinone Biosynthesis

- Betaine aldehyde + H2O + NAD+ → Glycine betaine + 2 H+ + NADH in the cytosol. Betaine-aldehyde dehydrogenase (EC 1.2.1.8), encoded by WP_066799023.1.
- Glycine + H+ + Lipoylprotein → CO2 + S Aminomethyldihydrolipoylprotein in the cytosol. Glycine-cleavage complex (EC 1.4.4.2), no gene assigned.
Subsystem: Glycine, serine and threonine metabolism

- Betaine aldehyde + H2O + NADP+ → Glycine betaine + 2 H+ + NADPH in the cytosol. Betaine-aldehyde dehydrogenase (EC 1.2.1.8), encoded by WP_066799023.1.
Subsystem: Alternate Carbon and Nitrogen source, Amines and Polyamines Metabolism

- Choline + NAD+ → Betaine aldehyde + H+ + NADH in the cytosol. Choline dehydrogenase (EC 1.1.1.1), encoded by WP_066799026.1.
Subsystem: Other Amino Acid Metabolism

- H2O + Carbon monoxide + Ferredoxin (oxidized form 4:2) → CO2 + 2 H+ + Ferredoxin (reduced form 4:2) in the cytosol. Carbon monoxide dehydrogenase / acetyl-CoA synthase 2, encoded by WP_066801791.1.
- CO2 + H+ + Ferredoxin (reduced form 4:2) → Formate + Ferredoxin (oxidized form 4:2) in the cytosol. Formate Dehydrogenase(Ferredoxin dependent), encoded by WP_066802085.1.
Subsystem: Wood Ljungadhl Pathway

- DCMP + H+ + H2O ⇌ DUMP + Ammonium in the cytosol. DCMP deaminase (EC 3.5.4.12), encoded by WP_066801434.1 or WP_078063862.1.
- H+ + IDP + Phosphoenolpyruvate → ITP + Pyruvate in the cytosol. Pyruvate kinase(5) (EC 2.7.1.40), encoded by WP_066801548.1.
Subsystem: Pyrimidine metabolism

- ATP + Dihydroxyacetone → ADP + Dihydroxyacetone phosphate + H+ in the cytosol. Dihydroxyacetone kinase (EC 2.7.1.29), no gene assigned.
Subsystem: Glycerolipid metabolism

- Dihydroneopterin → Glycolaldehyde + 2 Amino 4 hydroxy 6 hydroxymethyl 7 8 dihydropteridine in the cytosol. Dihydroneopterin aldolase, no gene assigned.
Subsystem: Folate biosynthesis

- GTP + 3 H2O → Formate + 2 H+ + Diphosphate + 2 5 Diamino 6 hydroxy 4 5 phosphoribosylamino pyrimidine in the cytosol. GTP cyclohydrolase II, no gene assigned.
- H+ + H2O + 2 5 Diamino 6 hydroxy 4 5 phosphoribosylamino pyrimidine → 5-Amino-6-(5'-phosphoribosylamino)uracil + Ammonium in the cytosol. Diaminohydroxyphosphoribosylaminopyrimidine deaminase, encoded by WP_066801431.1.
Subsystem: Riboflavin metabolism

- ATP + CoA + Tetradecanoate (n-C14:0) → AMP + Diphosphate + Tetradecanoyl-CoA (n-C14:0CoA) in the cytosol. Fatty acid  CoA ligase  tetradecanoate, encoded by WP_066799094.1 or WP_066806799.1.
Subsystem: Fatty Acid Degradation

- 3 H+ + Malonyl-[acyl-carrier protein] + 2 NADPH + Octadecanoyl-ACP (n-C18:0ACP) → Acyl carrier protein + CO2 + H2O + 2 NADP+ + Eicosanoyl-ACP (n-C20:0) in the cytosol. Fatty acid biosynthesis (n-C20:0), no gene assigned.
Subsystem: Fatty acid synthesis

- Formate + NAD+ → CO2 + NADH in the cytosol. Formate dehydrogenase (EC 1.2.1.2), encoded by WP_066806321.1 and WP_078063625.1.
Subsystem: Methane metabolism

- 2 Flavodoxin semi oxidized + NADPH → 2 Flavodoxin reduced + H+ + NADP+ in the cytosol. Flavodoxin reductase (NADPH), no gene assigned.
Subsystem: Iron uptake and metabolism

- Fumarate + Menaquinol 6 → Succinate + Menaquinone 6 in the cytosol. FRD5 (EC 1.3.99.1), encoded by WP_066803180.1 and WP_066803186.1 and WP_066806697.1.
- ATP + Bicarbonate + Pyruvate → ADP + H+ + Oxaloacetate + Phosphate in the cytosol. Pyruvate carboxylase (EC 6.4.1.1), encoded by WP_066804297.1 or WP_078063761.1.
Subsystem: TCA cycle

- 5,6,7,8-Tetrahydrofolate + S Aminomethyldihydrolipoylprotein → 5,10-Methylenetetrahydrofolate + Ammonium + Dihydrolipolprotein in the cytosol. Glycine cleavage complex (EC 2.1.2.10), encoded by WP_066804227.1.
Subsystem: One carbon pool by folate

- Glyoxylate + H+ + NADH → Glycolate + NAD+ in the cytosol. Glycolate dehydrogenase (NAD) (EC 1.1.1.79), encoded by WP_066806478.1.
- Glyoxylate + H+ + NADPH → Glycolate + NADP+ in the cytosol. Glycolate dehydrogenase (NADP) (EC 1.1.1.79), encoded by WP_066806478.1.
Subsystem: Glyoxylate Metabolism

- Glycolate + O2 → Glyoxylate + Hydrogen peroxide in the cytosol. Glycolate oxidase (EC 1.1.3.15), encoded by WP_066802744.1.
- Glyoxylate + L-Serine ⇌ Glycine + Hydroxypyruvate in the cytosol. Serine-glyoxilate aminotransferase (EC 2.6.1.45), no gene assigned.
Subsystem: Glyoxylate and dicarboxylate metabolism

- H2O + (R)-S-Lactoylglutathione → Reduced glutathione + H+ + D-Lactate in the cytosol. Hydroxyacylglutathione hydrolase (EC 3.1.2.6), encoded by WP_066801463.1 or WP_066803739.1.
- Dihydroxyacetone phosphate → Methylglyoxal + Phosphate in the cytosol. Methylglyoxal synthase (EC 4.2.3.3), encoded by WP_066802289.1 (can also be spontaneous).
Subsystem: Methylglyoxal Metabolism

- (R)-S-Lactoylglutathione ⇌ Reduced glutathione + Methylglyoxal in the cytosol. Glyoxalase I; Ni-dependent (EC 4.4.1.5), no gene assigned.
Subsystem: Calvin cycle/Pentose phosphate pathway

- 2 H+ + NADH + Hydroxylamine → H2O + NAD+ + Ammonium in the cytosol. Hydroxylamine reductase (EC 1.7.99.1), encoded by WP_066802616.1.
- Nitrate + Reduced thioredoxin → H2O + Nitrite + Oxidized thioredoxin in the cytosol. NTRARz, encoded by WP_066799671.1.
Subsystem: Nitrite metabolism

- Potassium [cytosol] + H+ [extracellular space] → H+ [cytosol] + Potassium [extracellular space]. Potassium transport out via proton antiport, encoded by WP_066803130.1.
Subsystem: Channel-type facilitator

- H2O + Maltose → 2 D-Glucose in the cytosol. Alpha glucosidase (EC 3.2.1.20), no gene assigned.
Subsystem: Starch and sucrose metabolism

- 2-Methylcitrate ⇌ Methylisocitrate in the cytosol. Methyl cis aconitase, no gene assigned.
Subsystem: Carbohydrates and related molecules

- D-Glucose 6-phosphate → 1D-myo-Inositol 1-phosphate in the cytosol. Myo Inositol 1 phosphate synthase (EC 5.5.1.4), encoded by WP_066799528.1.
Subsystem: Inositol phosphate metabolism

- 3 H+ [cytosol] + NADPH [cytosol] + Menaquinone 6 [cytosol] → NADP+ [cytosol] + 2 H+ [extracellular space] + Menaquinol 6 [cytosol]. NDH 1, no gene assigned.
Subsystem: Respiratory chain

- H+ + Ammonia ⇌ Ammonium in the cytosol. Ammomnium proton dissociation, spontaneous (no gene).
Subsystem: Other

- ATP + H2O → ADP + H+ + Phosphate in the cytosol. Nucleoside-triphosphatase (ATP) (EC 3.6.4.9), encoded by WP_066801969.1 or WP_066803033.1 or WP_066805731.1.
- ATP + H2O → ADP + H+ + Phosphate in the cytosol. ATP maintenance requirement (EC 3.6.1.15, 3.6.1.3, 3.6.1.5), spontaneous (no gene).
Subsystem: Biomass and maintenance functions

- 5 H+ + Nitrite + 2 Ferredoxin (reduced form 4:2) → H2O + 2 Ferredoxin (oxidized form 4:2) + Hydroxylamine in the cytosol. Nitrite Reductase (hydroxylamine forming), no gene assigned.
Subsystem: Nitrate Reduction Pathway

- H+ [extracellular space] + D-Sorbitol [extracellular space] → H+ [cytosol] + D-Sorbitol [cytosol]. D sorbitol transport in via proton symport, no gene assigned.
Subsystem: Secondary transporters

- ATP [cytosol] + H2O [cytosol] + Succinate [extracellular space] → ADP [cytosol] + H+ [cytosol] + Phosphate [cytosol] + Succinate [cytosol]. Succinate transport via ABC system, encoded by WP_078063576.1.
Subsystem: SUCC transport

- DTDP-L-rhamnose + NADP+ ⇌ DTDP-4-dehydro-6-deoxy-L-mannose + H+ + NADPH in the cytosol. DTDP-4-dehydrorhamnose reductase (EC 1.1.1.133), encoded by WP_066803544.1.
Subsystem: Lipopolysaccharide biosynthesis

- Hydrogen peroxide + Reduced thioredoxin → 2 H2O + Oxidized thioredoxin in the cytosol. Hydrogen peroxide reductase (thioredoxin) (EC 1.11.1.16), encoded by (WP_066800479.1 and WP_078063903.1) or (WP_066804733.1 and WP_078063903.1).
Subsystem: Cofactor and Prosthetic Group Metabolism

- L-Allo-threonine → Acetaldehyde + Glycine in the cytosol. L-allo-Threonine Aldolase (EC 4.1.2.5), encoded by WP_066805962.1.
- L-Threonine → Acetaldehyde + Glycine in the cytosol. Threonine aldolase (EC 4.1.2.5), encoded by WP_066801496.1 or WP_066805962.1.
Subsystem: Glycine, serine, alanine, and threonine metabolism

- ATP [cytosol] + H2O [cytosol] + L-Threonine [extracellular space] → ADP [cytosol] + H+ [cytosol] + Phosphate [cytosol] + L-Threonine [cytosol]. L-threonine transport via ABC system, encoded by WP_066800736.1 and WP_066800748.1 and WP_066806800.1 and WP_066806801.1 and WP_099093221.1.
Subsystem: ATP-driven transport